A KEGG organism pathway
Organism: Arthrobacter koreensis (Prokaryotes > Bacteria > Actinomycetota > Arthrobacter)
Genes are placed on KEGG's reference pathway by orthology. The organism may not use every step.
Only part of this genome's gene assignments is listed here.

Reactions
- Nitrate <=> Nitrite. Nitrite + Acceptor + H2O <=> Nitrate + Reduced acceptor (R00798, EC 1.7.99.-). Catalysed by nitrate reductase / nitrite oxidoreductase, beta subunit: narH (N9A08_13505); nitrate reductase gamma subunit: narI (N9A08_13495).
- Nitrate => Nitrite. Nitrate + Hydroquinone <=> Nitrite + Quinone + H2O (R09497, EC 1.7.5.1). Catalysed by nitrate reductase / nitrite oxidoreductase, beta subunit: narH; nitrate reductase gamma subunit: narI.
- Ammonia => L-Glutamine. ATP + L-Glutamate + Ammonia <=> ADP + Orthophosphate + L-Glutamine (R00253, EC 6.3.1.2). Catalysed by glutamine synthetase: N9A08_06750, glnA (N9A08_06775).
- L-Glutamate <=> Ammonia. L-Glutamate + NAD+ + H2O <=> 2-Oxoglutarate + Ammonia + NADH + H+ (R00243, EC 1.4.1.2). Catalysed by glutamate dehydrogenase: N9A08_11190.
- L-Glutamate <=> Ammonia. L-Glutamate + NADP+ + H2O <=> 2-Oxoglutarate + Ammonia + NADPH + H+ (R00248, EC 1.4.1.13, 1.4.1.4). Catalysed by glutamate dehydrogenase (NADP+): gdhA (N9A08_13620); glutamate synthase (NADPH) large chain: gltB (N9A08_07455).
- L-Glutamine => L-Glutamate. 2 L-Glutamate + NADP+ <=> L-Glutamine + 2-Oxoglutarate + NADPH + H+ (R00114, EC 1.4.1.13). Catalysed by glutamate synthase (NADPH) large chain: gltB.
- HCO3- + Cyanate => Carbamate. Cyanate + H+ + HCO3- <=> CO2 + Carbamate (R03546, EC 4.2.1.104). Catalysed by cyanate lyase: cynS (N9A08_15270).

The pathway described above: Nitrogen metabolism - Arthrobacter koreensis
KEGG pathway ako00910
Class: Metabolism > Energy metabolism
